GDP-alpha-D-mannose biosynthesis in Exophiala xenobiotica

Class: Nucleotide-sugar biosynthesis. Proteins placed by automatic annotation (unreviewed entries).

Sub-pathway: alpha-D-mannose 1-phosphate from D-fructose 6-phosphate
Step 1 of 2: mannose-6-phosphate isomerase (EC 5.3.1.8). Genes: PV05_06470 (A0A0D2BND2), PV05_03045 (A0A0D2EUW2)
  D-mannose 6-phosphate = D-fructose 6-phosphate [RHEA:12356]
Step 2 of 2: phosphomannomutase (EC 5.4.2.8). Genes: PV05_09643 (A0A0D2E820)
  alpha-D-mannose 1-phosphate = D-mannose 6-phosphate [RHEA:11140]

Sub-pathway: GDP-alpha-D-mannose from alpha-D-mannose 1-phosphate (GTP route)
Step 1 of 1: mannose-1-phosphate guanylyltransferase (EC 2.7.7.13). Genes: PV05_02929 (A0A0D2C0Y9)
  alpha-D-mannose 1-phosphate + GTP + H(+) = GDP-alpha-D-mannose + diphosphate [RHEA:15229]
